RNA biosynthesis > RNA polymerase II-dependent transcription > transcription termination > R-loop removal > ribonuclease (RNH1)
Anthoceros agrestis, MapMan bin assignment (PLAZA 5.0)

Identifier: 15.3.6.2.2
Parent bin: RNA biosynthesis > RNA polymerase II-dependent transcription > transcription termination > R-loop removal

Genes assigned to this bin (2):
- AagrBONN_evm.TU.Sc2ySwM_228.4680
- AagrBONN_evm.TU.Sc2ySwM_344.4280
